Protein biosynthesis > organelle machinery > plastidial ribosome > large ribosomal subunit proteome > component psRPL17
Zea mays, MapMan bin assignment (PLAZA 5.0)

Identifier: 17.7.2.1.15
Parent bin: Protein biosynthesis > organelle machinery > plastidial ribosome > large ribosomal subunit proteome

Genes assigned to this bin (1):
- LOC100274150 (50S ribosomal protein L17, chloroplastic-like)
